Organism: Medicago truncatula
Source: MtruncatulaCyc table of 20230103 (computationally predicted pathway/genome database)

Reactions in order:
1. (2S)-naringenin + 2-oxoglutarate + dioxygen => apigenin + succinate + CO2 + H2O + H+ (EC 1.14.11.22)
   no enzyme is linked to this step in the database
2. (2S)-naringenin + dioxygen + NADPH => apigenin + NADP+ + 2 H2O (EC 1.14.13)
   enzyme: apigenin synthase, encoded by MtrunA17_Chr1g0207841, MtrunA17_Chr1g0207851, MtrunA17_Chr4g0030701, MtrunA17_Chr4g0030711
3. apigenin + a reduced [NADPH-hemoprotein reductase] + dioxygen => luteolin + an oxidized [NADPH-hemoprotein reductase] + H2O (EC 1.14.14.82)
   enzyme: flavonoid 3'-monooxygenase, encoded by MtrunA17_Chr8g0346261, MtrunA17_Chr8g0344191, MtrunA17_Chr8g0344181, MtrunA17_Chr8g0344151, MtrunA17_Chr5g0419451, MtrunA17_Chr4g0061381, MtrunA17_Chr3g0086701, MtrunA17_Chr3g0086691, MtrunA17_Chr3g0086681, MtrunA17_Chr3g0086671, MtrunA17_Chr3g0086661, MtrunA17_Chr3g0086651
   follows step 1
4. (2S)-naringenin + dioxygen + NADPH => (2S)-eriodictyol + NADP+ + H2O (EC 1.14.14.82)
   no enzyme is linked to this step in the database
5. (2S)-eriodictyol + 2-oxoglutarate + dioxygen => luteolin + succinate + CO2 + H2O (EC 1.14.11.22)
   enzyme: flavone synthase I, encoded by MtrunA17_Chr8g0383801
6. H+ + (2S)-eriodictyol + NADPH + dioxygen => luteolin + NADP+ + 2 H2O (EC 1.14.13)
   no enzyme is linked to this step in the database
   follows step 4

Genes (17): MtrunA17_Chr1g0207841, MtrunA17_Chr1g0207851, MtrunA17_Chr4g0030701, MtrunA17_Chr4g0030711, MtrunA17_Chr8g0346261, MtrunA17_Chr8g0344191, MtrunA17_Chr8g0344181, MtrunA17_Chr8g0344151, MtrunA17_Chr5g0419451, MtrunA17_Chr4g0061381, MtrunA17_Chr3g0086701, MtrunA17_Chr3g0086691, MtrunA17_Chr3g0086681, MtrunA17_Chr3g0086671, MtrunA17_Chr3g0086661, MtrunA17_Chr3g0086651, MtrunA17_Chr8g0383801

This is the pathway luteolin biosynthesis

Identifier: PWY-5060
Pathway class: Flavone Biosynthesis
Linked pathways: (2S)-naringenin -> flavonoid biosynthesis
Evidence in the reference record: experimental
References: PMID 10652133, 3738520, 11130659, 11516175, 16137727, 2221917, 12782296, 11773526

Summary (from the reference record of this pathway):
General background: Flavones such as apigenin and luteolin represent one of the most abundant and important subclasses of the 9000 flavonoids described so far [PMID 10652133]. Flavones belong to the most widespread compounds in plants and have been found in all major land-plant lineages. The biosynthesis of flavones has been studied intensively because of their contribution to unique physiological and developmental processes in plants. Luteolin has a defined role as a signalling molecule involved in the induction and expression of nodulation genes [PMID 3738520]. Flavones in general have been demonstrated to be significantly involved in the evolvement of the preferred attractant for bee pollinators, i.e. blue flower colours which are restricted to the higher developed angiosperm plant families [PMID 11130659]. In addition, flavones possess antioxidative activity [PMID 11516175] frequently employed in the prevention of cancer and coronary heart disease [PMID 16137727]. About the pathway: The oxidation of flavanones to flavones is catalyzed by flavone synthases introducing a double bound between the C atoms 2 and 3 of the C-ring. Interestingly, the biosynthesis of flavone is carried out by two completely different flavone synthases, i.e. flavone synthase I (EC 1.14.11.22) and flavone synthase II. While flavone synthase II (FNS II), a membrane bound cytochrome P450 dependent monooxygenase is found in many plant families the soluble dioxygenase flavone synthase I (FNS I) has only been isolated from members of the Apiacea family to date [PMID 2221917]. FNS I belongs to the family of 2-oxoglutarate-dependent dioxygenases which are involved in many different metabolic processes of plants, bacteria, fungi and animals [PMID 11516175]. Among the five 2-oxoglutarate-dependent enzymes involved in flavonoid biosynthesis (compare flavonol biosynthesis) FNS I is considered highly pathway specific because of its distinct substrate specificity [PMID 12782296]. The flavone synthases I and II catalyze the 2,3-desaturation of the flavanone in one step, i.e. the formation of apigenin from naringnin and luteollin from eriodictyol, respectively (this pathway). Although it had been suggested that FSN I may catalyze a sequential C3 hydroxylation and dehydration a vicinal desaturation without the release of a free intermediate was experimentally verified [PMID 12782296]. The formation of the dihydroxylated B-ring compound luteolin requires an additional hydroxylation step carried out by the cytochrome P450 dependent monooxygenase flavonoid 3'(β)-hydroxylase [PMID 11773526]. The two possible routes leading to luteolin (via eridictyol or apigenin) are displayed in this pathway.
